Organism: Vanilla planifolia
Source: MapMan bin assignment (PLAZA 5.0)

Genes assigned to this bin (1):
- HPP92_012091

MapMan bin: Cell cycle organisation > organelle division > plastid division > thylakoid integrity regulatory factor (FZL)
Identifier: 13.6.1.7
Parent bin: Cell cycle organisation > organelle division > plastid division
